Organism: Gossypium gossypioides. Proteins placed by automatic annotation (unreviewed entries).

Sub-pathway: 4-aminobenzoate from chorismate
Step 1 of 2: aminodeoxychorismate synthase (EC 2.6.1.85). Genes: Gogos_003824 (A0A7J9CNA1)
  chorismate + L-glutamine = 4-amino-4-deoxychorismate + L-glutamate [RHEA:11672]

Sub-pathway: 7,8-dihydrofolate from 2-amino-4-hydroxy-6-hydroxymethyl-7,8-dihydropteridine diphosphate and 4-aminobenzoate
Step 1 of 2: dihydropteroate synthase (EC 2.5.1.15); 2-amino-4-hydroxy-6-hydroxymethyldihydropteridine diphosphokinase (EC 2.7.6.3). Genes: Gogos_006618 (A0A7J9C663)
  (7,8-dihydropterin-6-yl)methyl diphosphate + 4-aminobenzoate = 7,8-dihydropteroate + diphosphate [RHEA:19949]
  6-hydroxymethyl-7,8-dihydropterin + ATP = (7,8-dihydropterin-6-yl)methyl diphosphate + AMP + H(+) [RHEA:11412]

Sub-pathway: 5,6,7,8-tetrahydrofolate from 7,8-dihydrofolate
Step 1 of 1: dihydrofolate reductase (EC 1.5.1.3); thymidylate synthase (EC 2.1.1.45). Genes: Gogos_012408 (A0A7J9BSD9)
  (6S)-5,6,7,8-tetrahydrofolate + NADP(+) = 7,8-dihydrofolate + NADPH + H(+) [RHEA:15009]
  dUMP + (6R)-5,10-methylene-5,6,7,8-tetrahydrofolate = 7,8-dihydrofolate + dTMP [RHEA:12104]

Pathway: tetrahydrofolate biosynthesis (cofactor biosynthesis) in Gossypium gossypioides.
